MapMan bin: Vesicle trafficking > endocytic trafficking > clathrin-independent machinery
Species: Glycine max
Database: MapMan bin assignment (MapMan store resource 533)
Identifier: 22.3.4
Parent bin: Vesicle trafficking > endocytic trafficking
Child terms with annotated genes: Vesicle trafficking > endocytic trafficking > clathrin-independent machinery > adapter protein (Flotillin) (1)

Vesicle trafficking > endocytic trafficking > clathrin-independent machinery > adapter protein (Flotillin) (1):
LOC547522
